Ribosome 30S subunit in Halapricum salinum CBA1105

Genome GCF_004799665.1 (Euryarchaeota); 15 of 21 orthologous groups present.

- RpsB, Ribosomal protein S2 (COG0052): DV733_RS12535 (WP_049994383.1, 264 aa)
- RpsC, Ribosomal protein S3 (COG0092): DV733_RS00115 (WP_049993171.1, 316 aa)
- RpsD, Ribosomal protein S4 or related protein (COG0522): DV733_RS12485 (WP_049994392.1, 170 aa)
- RpsE, Ribosomal protein S5 (COG0098): DV733_RS00045 (WP_049993157.1, 210 aa)
- RpsG, Ribosomal protein S7 (COG0049): DV733_RS08710 (WP_049995062.1, 197 aa)
- RpsH, Ribosomal protein S8 (COG0096): DV733_RS00070 (WP_049993162.1, 130 aa)
- RpsI, Ribosomal protein S9 (COG0103): DV733_RS12515 (WP_049994387.1, 132 aa)
- RpsJ, Ribosomal protein S10 (COG0051): DV733_RS00200 (WP_049993187.1, 110 aa), DV733_RS03995 (WP_202594294.1, 103 aa)
- RpsK, Ribosomal protein S11 (COG0100): DV733_RS12490 (WP_049994391.1, 128 aa)
- RpsL, Ribosomal protein S12 (COG0048): DV733_RS08705 (WP_049995063.1, 142 aa)
- RpsM, Ribosomal protein S13 (COG0099): DV733_RS12480 (WP_049994393.1, 174 aa)
- RpsN, Ribosomal protein S14 (COG0199): DV733_RS00075 (WP_049993163.1, 61 aa)
- RpsO, Ribosomal protein S15P/S13E (COG0184): DV733_RS01685 (WP_049993455.1, 154 aa)
- RpsQ, Ribosomal protein S17 (COG0186): DV733_RS00100 (WP_049993168.1, 111 aa)
- RpsS, Ribosomal protein S19 (COG0185): DV733_RS00125 (WP_049993173.1, 140 aa)
Not found in this genome: RpsA (COG0539), RpsF (COG0360), RpsP (COG0228), RpsR (COG0238), RpsT (COG0268), RpsU (COG0828)
